Homologous recombination - Cellvibrio japonicus
KEGG pathway cja03440
Organism: Cellvibrio japonicus (Prokaryotes > Bacteria > other Gammaproteobacteria > Cellvibrio)
Projected from a reference pathway through KEGG orthologs, so not all of it need apply to this organism.
Class: Genetic Information Processing > Replication and repair

Homologous recombination (HR) is essential for the accurate repair of DNA double-strand breaks (DSBs), potentially lethal lesions. HR takes place in the late S-G2 phase of the cell cycle and involves the generation of a single-stranded region of DNA, followed by strand invasion, formation of a Holliday junction, DNA synthesis using the intact strand as a template, branch migration and resolution. It is investigated that RecA/Rad51 family proteins play a central role. The breast cancer susceptibility protein Brca2 and the RecQ helicase BLM (Bloom syndrome mutated) are tumor suppressors that maintain genome integrity, at least in part, through HR.

## Genes
recJ (CJA_1614): single-stranded-DNA-specific exonuclease RecJ [K07462; EC 3.1.-.-]
ssb (CJA_0728): single-stranded DNA-binding protein [K03111]
recF (CJA_0003): RecF protein [K03629]
recO (CJA_2578): DNA repair protein RecO [K03584]
recR (CJA_2439): recombination protein RecR [K06187]
recA (CJA_2230): recA protein [K03553]
CJA_3478: DNA polymerase I [K02335; EC 2.7.7.7]
ruvA (CJA_1030): Holliday junction DNA helicase RuvA [K03550]
ruvB (CJA_1031): Holliday junction DNA helicase RuvB [K03551; EC 5.6.2.4]
ruvC (CJA_1029): crossover junction endodeoxyribonuclease RuvC [K01159; EC 3.1.21.10]
CJA_1578: putative ATP-dependent DNA helicase [K03655; EC 5.6.2.4]
CJA_3491: ATP-dependent DNA helicase RecG [K03655; EC 5.6.2.4]
CJA_3639: ATP-dependent DNA helicase [K03655; EC 5.6.2.4]
dnaE (CJA_1127): DNA polymerase III, alpha subunit [K02337; EC 2.7.7.7]
dnaN (CJA_0002): DNA polymerase III, beta subunit [K02338; EC 2.7.7.7]
dnaX (CJA_2441): DNA polymerase III, gamma and tau subunits [K02343; EC 2.7.7.7]
holA (CJA_0452): DNA polymerase III, delta subunit [K02340; EC 2.7.7.7]
holB (CJA_1989): DNA polymerase III, delta prime subunit [K02341; EC 2.7.7.7]
dnaQ (CJA_2048): DNA polymerase III, epsilon subunit [K02342; EC 2.7.7.7]
holC (CJA_1447): DNA polymerase III, chi subunit [K02339; EC 2.7.7.7]
priA (CJA_0407): primosomal protein N` [K04066; EC 5.6.2.4]
